Spermidine biosynthesis in Bordetella genomosp. 10

Class: Amine and polyamine biosynthesis. Proteins placed by automatic annotation (unreviewed entries).

Sub-pathway: spermidine from putrescine
Step 1 of 1: spermidine synthase (EC 2.5.1.16). Genes: speE (CAL29_26780, A0A261S4V0)
  S-adenosyl 3-(methylsulfanyl)propylamine + putrescine = S-methyl-5'-thioadenosine + spermidine + H(+) [RHEA:12721]
